L-serine biosynthesis in Ileibacterium valens

Class: Amino-acid biosynthesis. Proteins placed by automatic annotation (unreviewed entries).

Sub-pathway: L-serine from 3-phospho-D-glycerate
Step 1 of 3: phosphoglycerate dehydrogenase (EC 1.1.1.95); 2-oxoglutarate reductase (EC 1.1.1.399). Genes: BO222_02495 (A0A1U7NI94)
  (2R)-3-phosphoglycerate + NAD(+) = 3-phosphooxypyruvate + NADH + H(+) [RHEA:12641]
  (R)-2-hydroxyglutarate + NAD(+) = 2-oxoglutarate + NADH + H(+) [RHEA:49612]
Step 2 of 3: phosphoserine transaminase (EC 2.6.1.52). Genes: serC (BO222_02500, A0A1U7NI52)
  O-phospho-L-serine + 2-oxoglutarate = 3-phosphooxypyruvate + L-glutamate [RHEA:14329]
  4-(phosphooxy)-L-threonine + 2-oxoglutarate = (R)-3-hydroxy-2-oxo-4-phosphooxybutanoate + L-glutamate [RHEA:16573]
